Organism: Solanum pennellii
Source: SpennelliiCyc enzyme list, placed on PMN pathways by enzyme name (computationally predicted pathway/genome database)

Reactions in order:
1. H+ + trans-cinnamate + dioxygen + NADPH => H2O + NADP+ + 2-coumarate (EC 1.14.13.14)
   no enzyme is linked to this step in the database
2. UDP-α-D-glucose + 2-coumarate => H+ + trans-β-D-glucosyl-2-hydroxycinnamate + UDP (EC 2.4.1.114)
   enzyme: o-coumarate glucosyltransferase, encoded by Sopen12g031970, Sopen01g049950, Sopen01g049960, Sopen01g049980, Sopen01g050000
3. trans-β-D-glucosyl-2-hydroxycinnamate => cis-β-D-glucosyl-2-hydroxycinnamate (EC 5.2.1)
   no enzyme is linked to this step in the database
4. cis-β-D-glucosyl-2-hydroxycinnamate + H2O => coumarinate + D-glucopyranose (EC 3.2.1.21)
   no enzyme is linked to this step in the database
5. H+ + coumarinate => coumarin + H2O (spontaneous)

Genes (5): Sopen12g031970, Sopen01g049950, Sopen01g049960, Sopen01g049980, Sopen01g050000

Pathway name: coumarin biosynthesis (via 2-coumarate)

Identifier: PWY-5176
Pathway class: Coumarins Biosynthesis
Linked pathways: trans-cinnamate -> phenylpropanoid biosynthesis, initial reactions
Evidence in the reference record: experimental
References: PMID 15579073, 16472213, 15579072, 4153528, 13917373, 16661155, 14458750, 13753452, 5921806, 16656000, 5836500, 16662108, 13673026

Summary (from the reference record of this pathway):
ARACYC The presence of this pathway in Arabidopsis has been inferred based on the observation of o- and p-coumarate in Arabidopsis metabolite profilies (Sumner, personal communication). METACYC General background: A widespread group of phenolics in plants termed coumarins constitute lactones of phenylpropanoids with a 2H-benzopyran-2-one nucleus. At least 1000 natural occurring coumarins, among them about 300 simple coumarins have been found in many families of higher plants with an especially high number of structural variations encountered in the Apiaceae. The biosynthesis of the simplest member described in this pathway, i.e. coumarin represents both the specific compound and serves as an eponym of the entire compound class. Coumarin belongs to the most common coumarins in plants. The numerous pharmacological and physiological effects of coumarin and its more complex derivatives such as the furanocoumarins and prenylated coumarins have drawn significant interest of researchers across different scientific areas. Coumarins are known to exhibit anti-inflammatory as well as antioxidant activities and often serve as model compounds for synthetic drugs [PMID 15579073] [PMID 16472213]. Moreover, extensive research into their pharmacological and therapeutic properties for many years has resulted in the acknowledgment of their therapeutic role in the treatment of cancer [PMID 15579072]. About the pathway: In contrast to most of the coumarins, which are biosynthesized through 4-coumaric acid and umbelliferone, the formation of coumarin occurs via 2-coumaric acid [PMID 4153528]. In general phenylalanine and trans-cinnamic acid are considered the precursor for the coumarin biosynthesis but Stoker [PMID 13917373] also reported the formation of coumarin from cis-cinnamic acid. Although free coumarin is found in small amounts in plants their β-glucoside(s) is the predominant accumulating compound. The corresponding glucosyltransferase has been partially purified from and characterized in Melilotus alba [PMID 16661155]. Interestingly, the formed trans-2-coumarate β-D-glucoside was not accepted as substrate for the subsequent β-glucosidase reaction. The enzyme only catalyzed the cis-isomer, i.e. coumarinic acid β-D-glucoside (also referred to as bound coumarin - [PMID 14458750]) forming coumarinate [PMID 13753452]. The way the isomerization occurs is not entirely resolved. While there is strong evidence that the trans-cis isomerization occurs spontaneously by means of UV-light [PMID 5921806] [PMID 16656000] the existence of a light-induced isomerase enzyme system has not been ruled out. Stoker [PMID 5836500] presented evidence for the involvement of an isomerase system in this process and found that plants kept in daylight or in the dark did not significantly differ with regard to the amount of coumarin. The last step of the pathway is the spontaneous lactonization of coumarinate forming coumarin. The typical 'hay' smell of coumarin is only found when plants are wounded. It has been established that the glucosylated coumarins accumulate in the vacuole while the β-glucosidase is located to the extraplasmatic space [PMID 16662108]. Hence, the physical contact of the enzyme and its substrate (coumarin glucosides) only occurs after the breakup of the cell and its organelles. Coumarin itself is not a dead end product but is rather readily further metabolized [PMID 13673026].
